Organism: Lotus japonicus
Source: MapMan bin assignment (PLAZA 5.0)

Genes assigned to this bin (1):
- Lj3g0025678

MapMan bin: Cellular respiration > glycolysis > cytosolic glycolysis > phosphoglycerate kinase
Identifier: 2.1.1.5
Parent bin: Cellular respiration > glycolysis > cytosolic glycolysis
